UMP biosynthesis via salvage pathway in Vagococcus entomophilus

Class: Pyrimidine metabolism. Proteins placed by automatic annotation (unreviewed entries).

Sub-pathway: UMP from uracil
Step 1 of 1: uracil phosphoribosyltransferase (EC 2.4.2.9). Genes: upp (CBF30_08360, A0A430AHK4)
  UMP + diphosphate = 5-phospho-alpha-D-ribose 1-diphosphate + uracil [RHEA:13017]

Sub-pathway: UMP from uridine
Step 1 of 1: uridine/cytidine kinase (EC 2.7.1.48). Genes: udk (CBF30_00310, A0A430AHY0)
  uridine + ATP = UMP + ADP + H(+) [RHEA:16825]
  cytidine + ATP = CMP + ADP + H(+) [RHEA:24674]
